Terpenoid biosynthesis in Aspergillus ochraceoroseus

Class: Secondary metabolite biosynthesis. Proteins placed by automatic annotation (unreviewed entries).

Member: 4-hydroxybenzoate polyprenyltransferase (EC 2.5.1.39). Genes: AOCH_001548 (A0A0F8UXM5)
  an all-trans-polyprenyl diphosphate + 4-hydroxybenzoate = a 4-hydroxy-3-(all-trans-polyprenyl)benzoate + diphosphate [RHEA:44504]
